Pathway: Monobactam biosynthesis - Methanothrix harundinacea
KEGG pathway mhi00261
Organism: Methanothrix harundinacea (Prokaryotes > Archaea > Methanobacteriota > Methanothrix)
Derived from the reference map by orthology, which does not show that the pathway is active here.
Class: Metabolism > Biosynthesis of other secondary metabolites

[Reactions]
* L-Aspartate => 4-Phospho-L-aspartate. ATP + L-Aspartate <=> ADP + 4-Phospho-L-aspartate (R00480, EC 2.7.2.4). Catalysed by aspartate kinase: Mhar_0300.
* Pyruvate + L-Aspartate 4-semialdehyde => (2S,4S)-4-Hydroxy-2,3,4,5-tetrahydrodipicolinate. L-Aspartate 4-semialdehyde + Pyruvate <=> (2S,4S)-4-Hydroxy-2,3,4,5-tetrahydrodipicolinate + H2O (R10147, EC 4.3.3.7). Catalysed by 4-hydroxy-tetrahydrodipicolinate synthase: Mhar_1897.
* (2S,4S)-4-Hydroxy-2,3,4,5-tetrahydrodipicolinate => 2,3,4,5-Tetrahydrodipicolinate. 2,3,4,5-Tetrahydrodipicolinate + NAD+ + H2O <=> (2S,4S)-4-Hydroxy-2,3,4,5-tetrahydrodipicolinate + NADH + H+ (R04198, EC 1.17.1.8). Catalysed by 4-hydroxy-tetrahydrodipicolinate reductase: Mhar_1896.
* (2S,4S)-4-Hydroxy-2,3,4,5-tetrahydrodipicolinate => 2,3,4,5-Tetrahydrodipicolinate. 2,3,4,5-Tetrahydrodipicolinate + NADP+ + H2O <=> (2S,4S)-4-Hydroxy-2,3,4,5-tetrahydrodipicolinate + NADPH + H+ (R04199, EC 1.17.1.8). Catalysed by 4-hydroxy-tetrahydrodipicolinate reductase: Mhar_1896.

[Other genes on the map]
* Mhar_0913: Aspartate-semialdehyde dehydrogenase [K00133; EC 1.2.1.11]
